A KEGG organism pathway
Organism: Aspergillus niger (black aspergilli) (Eukaryotes > Fungi > Ascomycetes > Eurotiomycetes)
Derived from the reference map by orthology, which does not show that the pathway is active here.
Only part of this genome's gene assignments is listed here.

Reactions
* (3S)-3-Hydroxyadipyl-CoA => 3-Oxoadipyl-CoA. (3S)-3-Hydroxyadipyl-CoA + NAD+ <=> 3-Oxoadipyl-CoA + NADH + H+ (R06941, EC 1.1.1.157). Catalysed by 3-hydroxybutyryl-CoA dehydrogenase: An14g00430.
* Phenylpyruvate <=> L-Phenylalanine. L-Phenylalanine + 2-Oxoglutarate <=> Phenylpyruvate + L-Glutamate (R00694, EC 2.6.1.1, 2.6.1.5, 2.6.1.57). Catalysed by aromatic amino acid aminotransferase I / 2-aminoadipate transaminase: An02g00030, An02g05540; aspartate aminotransferase, cytoplasmic: An09g02390, An12g07870, An16g05570; aspartate aminotransferase, mitochondrial: An04g06380.
* 2-Phenylacetamide => Phenylacetic acid. 2-Phenylacetamide + H2O <=> Phenylacetic acid + Ammonia (R02540, EC 3.5.1.4). Catalysed by amidase: An03g00410, An09g01020, An14g00670.
* L-Phenylalanine => 2-Phenylacetamide. L-Phenylalanine + Oxygen <=> 2-Phenylacetamide + CO2 (R00698, EC 1.11.1.21). Catalysed by catalase-peroxidase: An01g01830.
* Phenethylamine <=> Phenylacetaldehyde. Phenethylamine + Oxygen + H2O <=> Phenylacetaldehyde + Ammonia + Hydrogen peroxide (R02613, EC 1.4.3.21, 1.4.3.4). Catalysed by monoamine oxidase: An01g01840, An12g05210, An12g10150, An13g03560; primary-amine oxidase: An02g10920, An03g00730, An07g06400, AO-I (An09g01550), An13g00710, An17g00010.

The pathway described above: Phenylalanine metabolism - Aspergillus niger (black aspergilli)
KEGG pathway ang00360
Class: Metabolism > Amino acid metabolism
